Organism: Lactuca sativa
Source: MapMan bin assignment (PLAZA 5.0)

Genes assigned to this bin (1):
- Lsat_1_v5_gn_2_32160

MapMan bin: Protein biosynthesis > translation initiation > Pre-Initiation Complex (PIC) module > eIF2 Met-tRNA binding factor activity > eIF2-GDP recycling complex (eIF2B) > component eIF2B-gamma
Identifier: 17.4.1.2.3.3
Parent bin: Protein biosynthesis > translation initiation > Pre-Initiation Complex (PIC) module > eIF2 Met-tRNA binding factor activity > eIF2-GDP recycling complex (eIF2B)
